Carotenoid biosynthesis - Komagataeibacter europaeus
KEGG pathway keu00906
Organism: Komagataeibacter europaeus (Prokaryotes > Bacteria > Alphaproteobacteria > Komagataeibacter)
Genes are placed on KEGG's reference pathway by orthology. The organism may not use every step.
Only part of this genome's gene assignments is listed here.
Class: Metabolism > Metabolism of terpenoids and polyketides

## Reactions
Geranylgeranyl diphosphate => Prephytoene diphosphate. 2 Geranylgeranyl diphosphate <=> Diphosphate + Prephytoene diphosphate (R02065, EC 2.5.1.32). Catalysed by 15-cis-phytoene synthase: S101446_02898.
Prephytoene diphosphate => 15-cis-Phytoene. Prephytoene diphosphate <=> Diphosphate + 15-cis-Phytoene (R04218, EC 2.5.1.32). Catalysed by 15-cis-phytoene synthase: S101446_02898.
Prephytoene diphosphate => 15-cis-Phytoene. Prephytoene diphosphate <=> all-trans-Phytoene + Diphosphate (R07270, EC 2.5.1.32). Catalysed by 15-cis-phytoene synthase: S101446_02898.
